MapMan bin: Protein homeostasis > ubiquitin-proteasome system > ubiquitin-fold protein deconjugation > ubiquitin deconjugation > OTU deubiquitinase activities > deubiquitinase (OTU2)
Species: Chara braunii
Database: MapMan bin assignment (PLAZA 5.0)
Identifier: 19.2.3.1.2.2
Parent bin: Protein homeostasis > ubiquitin-proteasome system > ubiquitin-fold protein deconjugation > ubiquitin deconjugation > OTU deubiquitinase activities

Genes assigned to this bin (1):
- CBR_g54108
